Organism: Nocardia donostiensis. Proteins placed by automatic annotation (unreviewed entries).

Member: molybdopterin molybdotransferase (EC 2.10.1.1). Genes: B0T46_13935 (A0A1W0AUI5), B0T46_13215 (A0A1W0AWA9), B0T46_07395 (A0A1W0B639)
  adenylyl-molybdopterin + molybdate = Mo-molybdopterin + AMP + H(+) [RHEA:35047]
Member: GTP 3',8-cyclase (EC 4.1.99.22). Genes: moaA (B0T46_07400, A0A1V2TIM4)
  GTP + AH2 + S-adenosyl-L-methionine = (8S)-3',8-cyclo-7,8-dihydroguanosine 5'-triphosphate + 5'-deoxyadenosine + L-methionine + A + H(+) [RHEA:49576]
Member: cyclic pyranopterin monophosphate synthase (EC 4.6.1.17). Genes: moaC (B0T46_07390, A0A1V2TIL6)
  (8S)-3',8-cyclo-7,8-dihydroguanosine 5'-triphosphate = cyclic pyranopterin phosphate + diphosphate [RHEA:49580]

Pathway: molybdopterin biosynthesis (cofactor biosynthesis) in Nocardia donostiensis.
